# Pyrimidine metabolism - Muribaculum intestinale
KEGG pathway pary00240
Organism: Muribaculum intestinale (Prokaryotes > Bacteria > Bacteroidota > Muribaculum)
The steps and any description are KEGG's general ones. This genome's genes are matched to them by orthology.
Class: Metabolism > Nucleotide metabolism

## De novo pyrimidine biosynthesis, glutamine (+ PRPP) => UMP (module M00051, complete in this genome)
Step 1: L-Glutamine => Carbamoyl phosphate. 2 ATP + L-Glutamine + HCO3- + H2O <=> 2 ADP + Orthophosphate + L-Glutamate + Carbamoyl phosphate (R00575, EC 6.3.5.5). Catalysed by carbamoyl-phosphate synthase large subunit: A4V02_08465, A4V02_10995; carbamoyl-phosphate synthase small subunit: A4V02_08460.
Step 2: Carbamoyl phosphate => N-Carbamoyl-L-aspartate. Carbamoyl phosphate + L-Aspartate <=> Orthophosphate + N-Carbamoyl-L-aspartate (R01397, EC 2.1.3.2). Catalysed by aspartate carbamoyltransferase catalytic subunit: A4V02_11500; aspartate carbamoyltransferase regulatory subunit: A4V02_11495.
Step 3: N-Carbamoyl-L-aspartate <=> (S)-Dihydroorotate. (S)-Dihydroorotate + H2O <=> N-Carbamoyl-L-aspartate (R01993, EC 3.5.2.3). Catalysed by dihydroorotase: A4V02_04885.
Step 4: (S)-Dihydroorotate <=> Orotate. (S)-Dihydroorotate + NAD+ <=> Orotate + H+ + NADH (R01869, EC 1.3.1.14). Catalysed by dihydroorotate dehydrogenase electron transfer subunit: A4V02_07015; dihydroorotate dehydrogenase (NAD+) catalytic subunit: A4V02_07020.
Step 5: Orotate + 5-Phospho-alpha-D-ribose 1-diphosphate <=> Orotidine 5'-phosphate. Orotidine 5'-phosphate + Diphosphate <=> Orotate + 5-Phospho-alpha-D-ribose 1-diphosphate (R01870, EC 2.4.2.10). Catalysed by orotate phosphoribosyltransferase: A4V02_02380.
Step 6: Orotidine 5'-phosphate => UMP. Orotidine 5'-phosphate <=> UMP + CO2 (R00965, EC 4.1.1.23). Catalysed by orotidine-5'-phosphate decarboxylase: A4V02_07330.

## Pyrimidine ribonucleotide biosynthesis, UMP => UDP/UTP,CDP/CTP (module M00052, complete in this genome)
Step 1: UMP <=> UDP. ATP + UMP <=> ADP + UDP (R00158, EC 2.7.4.22). Catalysed by uridylate kinase: A4V02_10540.
Step 2: UDP <=> UTP. ATP + UDP <=> ADP + UTP (R00156, EC 2.7.4.6). Catalysed by nucleoside-diphosphate kinase: A4V02_10245.
Step 3: UTP => CTP. ATP + UTP + Ammonia <=> ADP + Orthophosphate + CTP (R00571, EC 6.3.4.2). Catalysed by CTP synthase: A4V02_00140. Alternatively: ATP + UTP + L-Glutamine + H2O <=> ADP + Orthophosphate + CTP + L-Glutamate (R00573, EC 6.3.4.2). Catalysed by CTP synthase: A4V02_00140.
Step 4: CTP <=> CDP. ATP + CDP <=> ADP + CTP (R00570, EC 2.7.4.6). Catalysed by nucleoside-diphosphate kinase: A4V02_10245.

## Pyrimidine deoxyribonucleotide biosynthesis, UDP => dTTP (module M00938, partly present)
Step 1: UDP => dUDP. dUDP + Thioredoxin disulfide + H2O <=> Thioredoxin + UDP (R02018, EC 1.17.4.1). Catalysed by ribonucleoside-diphosphate reductase alpha chain: A4V02_06615.
Step 2: dUDP <=> dUTP. ATP + dUDP <=> ADP + dUTP (R02331, EC 2.7.4.6). Catalysed by nucleoside-diphosphate kinase: A4V02_10245.
Step 3: dUTP => dUMP. dUTP + H2O <=> dUMP + Diphosphate (R02100, EC 3.6.1.23). Catalysed by dUTP diphosphatase: A4V02_00735.
Step 4: dUMP => dTMP. dUMP + 5,10-Methylenetetrahydrofolate <=> Dihydrofolate + dTMP (R02101, EC 2.1.1.45). Catalysed by thymidylate synthase: A4V02_11920.
Step 5: dTMP => dTDP. Reaction R02094. No gene is listed for this step.
Step 6: dTDP <=> dTTP. ATP + dTDP <=> ADP + dTTP (R02093, EC 2.7.4.6). Catalysed by nucleoside-diphosphate kinase: A4V02_10245.

## Deoxyribonucleotide biosynthesis, ADP/GDP/CDP/UDP => dATP/dGTP/dCTP/dUTP (module M00053, partly present)
Step 1: ADP => dADP. dADP + Thioredoxin disulfide + H2O <=> Thioredoxin + ADP (R02017, EC 1.17.4.1). Catalysed by ribonucleoside-diphosphate reductase alpha chain: A4V02_06615.
Step 2: dADP => dATP. ATP + dADP <=> ADP + dATP (R01137, EC 2.7.4.6). Catalysed by nucleoside-diphosphate kinase: A4V02_10245.
Step 3: New starting compound: GDP => dGDP. dGDP + Thioredoxin disulfide + H2O <=> GDP + Thioredoxin (R02019, EC 1.17.4.1). Catalysed by ribonucleoside-diphosphate reductase alpha chain: A4V02_06615.
Step 4: dGDP => dGTP. ATP + dGDP <=> ADP + dGTP (R01857, EC 2.7.4.6). Catalysed by nucleoside-diphosphate kinase: A4V02_10245.
Step 5: New starting compound: CDP => dCDP. dCDP + Thioredoxin disulfide + H2O <=> Thioredoxin + CDP (R02024, EC 1.17.4.1). Catalysed by ribonucleoside-diphosphate reductase alpha chain: A4V02_06615.
Step 6: dCDP <=> dCTP. ATP + dCDP <=> ADP + dCTP (R02326, EC 2.7.4.6). Catalysed by nucleoside-diphosphate kinase: A4V02_10245.
Step 7: New starting compound: UDP => dUDP. Reaction R02018 (A4V02_06615), as in step 1 of module M00938.
Step 8: dUDP <=> dUTP. Reaction R02331 (A4V02_10245), as in step 2 of module M00938.

## Further reactions
Uracil => UMP. UMP + Diphosphate <=> Uracil + 5-Phospho-alpha-D-ribose 1-diphosphate (R00966, EC 2.4.2.9). Catalysed by uracil phosphoribosyltransferase: A4V02_11800.
UMP => Uridine. UMP + H2O <=> Uridine + Orthophosphate (R00963, EC 3.1.3.5). Catalysed by 5'/3'-nucleotidase: A4V02_04845; 5'-nucleotidase / UDP-sugar diphosphatase: A4V02_01410.
Uridine => UMP. ATP + Uridine <=> ADP + UMP (R00964, EC 2.7.1.48). Catalysed by uridine kinase: A4V02_01525, A4V02_13300.
Uridine => UMP. UTP + Uridine <=> UDP + UMP (R00967). Catalysed by uridine kinase: A4V02_01525, A4V02_13300.
Uridine => UMP. GTP + Uridine <=> GDP + UMP (R00968, EC 2.7.1.48). Catalysed by uridine kinase: A4V02_01525, A4V02_13300.
Uridine => UMP. ITP + Uridine <=> IDP + UMP (R00970). Catalysed by uridine kinase: A4V02_01525, A4V02_13300.
Uridine <=> Uracil. Uridine + Orthophosphate <=> Uracil + alpha-D-Ribose 1-phosphate (R01876, EC 2.4.2.3). Catalysed by uridine phosphorylase: A4V02_00925.
Uridine => UMP. dGTP + Uridine <=> dGDP + UMP (R01880). Catalysed by uridine kinase: A4V02_01525, A4V02_13300.
Uridine => UMP. dTTP + Uridine <=> dTDP + UMP (R02097). Catalysed by uridine kinase: A4V02_01525, A4V02_13300.
Uridine => UMP. dCTP + Uridine <=> dCDP + UMP (R02327). Catalysed by uridine kinase: A4V02_01525, A4V02_13300.
Uridine => UMP. dUTP + Uridine <=> dUDP + UMP (R02332). Catalysed by uridine kinase: A4V02_01525, A4V02_13300.
dUMP => Deoxyuridine. dUMP + H2O <=> Deoxyuridine + Orthophosphate (R02102, EC 3.1.3.5). Catalysed by 5'/3'-nucleotidase: A4V02_04845; 5'-nucleotidase / UDP-sugar diphosphatase: A4V02_01410.
Deoxyuridine => dUMP. ATP + Deoxyuridine <=> ADP + dUMP (R02099, EC 2.7.1.21). Catalysed by thymidine kinase: A4V02_12200.
Deoxyuridine <=> Uracil. Deoxyuridine + Orthophosphate <=> Uracil + 2-Deoxy-D-ribose 1-phosphate (R02484, EC 2.4.2.3). Catalysed by uridine phosphorylase: A4V02_00925.
dTMP => Thymidine. dTMP + H2O <=> Thymidine + Orthophosphate (R01569, EC 3.1.3.5). Catalysed by 5'/3'-nucleotidase: A4V02_04845; 5'-nucleotidase / UDP-sugar diphosphatase: A4V02_01410.
Thymidine => dTMP. ATP + Thymidine <=> ADP + dTMP (R01567, EC 2.7.1.21). Catalysed by thymidine kinase: A4V02_12200.
dTTP => dTMP. dTTP + H2O <=> dTMP + Diphosphate (R11323, EC 3.6.1.-). Catalysed by nucleoside triphosphate pyrophosphatase: A4V02_09060.
UTP => UMP. UTP + H2O <=> UMP + Diphosphate (R00662, EC 3.6.1.-). Catalysed by nucleoside triphosphate pyrophosphatase: A4V02_09060.
UTP => dUTP. UTP + Formate <=> dUTP + CO2 + H2O (R11635, EC 1.1.98.6). Catalysed by ribonucleoside-triphosphate reductase (formate): A4V02_03155.
CTP => CMP. CTP + H2O <=> CMP + Diphosphate (R00515, EC 3.6.1.-). Catalysed by nucleoside triphosphate pyrophosphatase: A4V02_09060.
Cytidine => CMP. ATP + Cytidine <=> ADP + CMP (R00513, EC 2.7.1.48). Catalysed by uridine kinase: A4V02_01525, A4V02_13300.
CMP => Cytidine. CMP + H2O <=> Cytidine + Orthophosphate (R00511, EC 3.1.3.5). Catalysed by 5'/3'-nucleotidase: A4V02_04845; 5'-nucleotidase / UDP-sugar diphosphatase: A4V02_01410.
Cytidine => CMP. UTP + Cytidine <=> UDP + CMP (R00516). Catalysed by uridine kinase: A4V02_01525, A4V02_13300.
CMP <=> CDP. ATP + CMP <=> ADP + CDP (R00512, EC 2.7.4.25). Catalysed by CMP/dCMP kinase: A4V02_04040.
dCMP => dUMP. dCMP + H2O <=> dUMP + Ammonia (R01663, EC 3.5.4.12). Catalysed by dCMP deaminase: A4V02_00870.
dCMP => Deoxycytidine. dCMP + H2O <=> Deoxycytidine + Orthophosphate (R01664, EC 3.1.3.5). Catalysed by 5'/3'-nucleotidase: A4V02_04845; 5'-nucleotidase / UDP-sugar diphosphatase: A4V02_01410.
dCMP <=> dCDP. ATP + dCMP <=> ADP + dCDP (R01665, EC 2.7.4.25). Catalysed by CMP/dCMP kinase: A4V02_04040.
2'-Deoxy-5-hydroxymethylcytidine-5'-diphosphate => 2'-Deoxy-5-hydroxymethylcytidine-5'-triphosphate. 2'-Deoxy-5-hydroxymethylcytidine-5'-diphosphate + ATP <=> 2'-Deoxy-5-hydroxymethylcytidine-5'-triphosphate + ADP (R00139, EC 2.7.4.6). Catalysed by nucleoside-diphosphate kinase: A4V02_10245.
Deoxycytidine => Deoxyuridine. Deoxycytidine + H2O <=> Deoxyuridine + Ammonia (R02485, EC 3.5.4.5). Catalysed by cytidine deaminase: A4V02_04305.
Cytidine => CMP. GTP + Cytidine <=> GDP + CMP (R00517, EC 2.7.1.48). Catalysed by uridine kinase: A4V02_01525, A4V02_13300.
Cytidine => CMP. dATP + Cytidine <=> dADP + CMP (R01548). Catalysed by uridine kinase: A4V02_01525, A4V02_13300.
Cytidine => Uridine. Cytidine + H2O <=> Uridine + Ammonia (R01878, EC 3.5.4.5). Catalysed by cytidine deaminase: A4V02_04305.
Cytidine => CMP. dGTP + Cytidine <=> dGDP + CMP (R02091). Catalysed by uridine kinase: A4V02_01525, A4V02_13300.
Cytidine => CMP. dCTP + Cytidine <=> dCDP + CMP (R02371). Catalysed by uridine kinase: A4V02_01525, A4V02_13300.
Cytidine => CMP. dUTP + Cytidine <=> dUDP + CMP (R02372). Catalysed by uridine kinase: A4V02_01525, A4V02_13300.
CTP => dCTP. CTP + Formate <=> dCTP + CO2 + H2O (R11636, EC 1.1.98.6). Catalysed by ribonucleoside-triphosphate reductase (formate): A4V02_03155.
2',3'-Cyclic UMP => 3'-UMP. 2',3'-Cyclic UMP + H2O <=> 3'-UMP (R03538, EC 3.1.4.16). Catalysed by 2',3'-cyclic-nucleotide 2'-phosphodiesterase / 3'-nucleotidase: A4V02_08950.
3'-UMP => Uridine. 3'-UMP + H2O <=> Uridine + Orthophosphate (R01877, EC 3.1.3.6). Catalysed by 2',3'-cyclic-nucleotide 2'-phosphodiesterase / 3'-nucleotidase: A4V02_08950; 5'/3'-nucleotidase: A4V02_04845.
2',3'-Cyclic CMP => 3'-CMP. 2',3'-Cyclic CMP + H2O <=> 3'-CMP (R03929, EC 3.1.4.16). Catalysed by 2',3'-cyclic-nucleotide 2'-phosphodiesterase / 3'-nucleotidase: A4V02_08950.
3'-CMP => Cytidine. 3'-CMP + H2O <=> Cytidine + Orthophosphate (R02370, EC 3.1.3.6). Catalysed by 2',3'-cyclic-nucleotide 2'-phosphodiesterase / 3'-nucleotidase: A4V02_08950; 5'/3'-nucleotidase: A4V02_04845.

## Modules complete in this genome
De novo pyrimidine biosynthesis, glutamine (+ PRPP) => UMP (M00051)
Pyrimidine ribonucleotide biosynthesis, UMP => UDP/UTP,CDP/CTP (M00052)
